MapMan bin: Solute transport > primary active transport > P-type ATPase superfamily > P4 family > phospholipid flippase complex > regulatory component ALIS
Species: Setaria italica
Database: MapMan bin assignment (PLAZA 5.0)
Identifier: 24.1.2.4.1.2
Parent bin: Solute transport > primary active transport > P-type ATPase superfamily > P4 family > phospholipid flippase complex

Genes assigned to this bin (7):
- Seita.1G069600
- Seita.2G307900
- Seita.2G308100
- Seita.3G169300
- Seita.4G185700
- Seita.9G064700
- Seita.9G563700
